Organism: Pseudoduganella armeniaca. Proteins placed by automatic annotation (unreviewed entries).

Sub-pathway: lipid IV(A) from (3R)-3-hydroxytetradecanoyl-[acyl-carrier-protein] and UDP-N-acetyl-alpha-D-glucosamine
Step 1 of 6: acyl-[acyl-carrier-protein]--UDP-N-acetylglucosamine O-acyltransferase (EC 2.3.1.129). Genes: lpxA (C9I28_17380, A0A2R4CC74)
  a (3R)-hydroxyacyl-[ACP] + UDP-N-acetyl-alpha-D-glucosamine = a UDP-3-O-[(3R)-3-hydroxyacyl]-N-acetyl-alpha-D-glucosamine + holo-[ACP] [RHEA:67812]
Step 2 of 6: UDP-3-O-acyl-N-acetylglucosamine deacetylase (EC 3.5.1.108). Genes: lpxC (C9I28_07290, A0A2R4C7M5)
  a UDP-3-O-[(3R)-3-hydroxyacyl]-N-acetyl-alpha-D-glucosamine + H2O = a UDP-3-O-[(3R)-3-hydroxyacyl]-alpha-D-glucosamine + acetate [RHEA:67816]
Step 4 of 6: UDP-2,3-diacylglucosamine diphosphatase (EC 3.6.1.54). Genes: lpxH (C9I28_12405, A0A2R4CA27)
  UDP-2-N,3-O-bis[(3R)-3-hydroxytetradecanoyl]-alpha-D-glucosamine + H2O = 2-N,3-O-bis[(3R)-3-hydroxytetradecanoyl]-alpha-D-glucosaminyl 1-phosphate + UMP + 2 H(+) [RHEA:25213]
Step 6 of 6: tetraacyldisaccharide 4'-kinase (EC 2.7.1.130). Genes: lpxK (C9I28_09560, A0A2R4C8S9)
  a lipid A disaccharide + ATP = a lipid IVA + ADP + H(+) [RHEA:67840]

Pathway: lipid IV(A) biosynthesis (glycolipid biosynthesis) in Pseudoduganella armeniaca.
